Prephenate biosynthesis in Cupriavidus taiwanensis LMG 19424

Class: Metabolic intermediate biosynthesis. Proteins placed by automatic annotation (unreviewed entries).

Sub-pathway: prephenate from chorismate
Step 1 of 1: chorismate mutase (EC 5.4.99.5); prephenate dehydratase (EC 4.2.1.51). Genes: pheA (RALTA_A0773, B3R365)
  chorismate = prephenate [RHEA:13897]
  prephenate + H(+) = 3-phenylpyruvate + CO2 + H2O [RHEA:21648]
